Organism: Pneumocystis wakefieldiae. Proteins placed by automatic annotation (unreviewed entries).

Other members. Genes: MERGE_001521 (A0A899G4R8)

Pathway: pyridoxal 5'-phosphate salvage (cofactor metabolism) in Pneumocystis wakefieldiae.
